# Endometrial cancer - Cricetulus griseus (Chinese hamster)
KEGG pathway cge05213
Organism: Cricetulus griseus (Chinese hamster) (Eukaryotes > Animals > Mammals > Rodents)
The steps and any description are KEGG's general ones. This genome's genes are matched to them by orthology.
Class: Human Diseases > Cancer: specific types

Endometrial cancer (EC) is the most common gynaecological malignancy and the fourth most common malignancy in women in the developed world after breast, colorectal and lung cancer. Two types of endometrial carcinoma are distinguished with respect to biology and clinical course. Type-I carcinoma is related to hyperestrogenism by association with endometrial hyperplasia, frequent expression of estrogen and progesterone receptors and younger age, whereas type-II carcinoma is unrelated to estrogen, associated with atrophic endometrium, frequent lack of estrogen and progesterone receptors and older age. The morphologic differences in these cancers are mirrored in their molecular genetic profile with type I showing defects in DNA-mismatch repair and mutations in PTEN, K-ras, and beta-catenin, and type II showing aneuploidy, p53 mutations, and her2/neu amplification.

## Interactions and regulation (reference wiring, genes placed by orthology)
  Pten has lost its interaction with Phosphatidylinositol-3,4,5-trisphosphate.
  Egf activates Egfr.
  Egfr activates Pik3ca group (Pik3ca, Pik3cb, Pik3cd, Pik3r1, Pik3r2, 100774067 [PIK3R1_2_3]) and Grb2.
  Grb2 activates Sos1/Sos2.
  Sos1/Sos2 activates Hras group (Hras, Kras, Nras, 100771078 [KRAS], 113837633 [KRAS], 113837935 [KRAS], 113837956 [KRAS], 113837960 [KRAS], 113838098 [KRAS], 113838146 [KRAS], 113838228 [KRAS], 113838326 [KRAS], 113838417 [KRAS], 113838488 [KRAS], 113838583 [KRAS], 113838653 [KRAS], 113838676 [KRAS], 113838679 [KRAS], 113838692 [KRAS], 113838722 [KRAS], 113838746 [KRAS], 113838796 [KRAS], 113838818 [KRAS], 113838871 [KRAS], 113838872 [KRAS], 113838876 [KRAS], 113838892 [KRAS], 113838898 [KRAS], 113838914 [KRAS], 113838921 [KRAS], 113838942 [KRAS], 113838943 [KRAS], 113839007 [KRAS], 113839011 [KRAS], 113839127 [KRAS], 118239746 [KRAS], 118239767 [KRAS], 118239768 [KRAS], 118239770 [KRAS], 118239801 [KRAS], 118239825 [KRAS]).
  Hras group activates Braf/Raf1/Araf.
  Braf/Raf1/Araf activates Map2k1 group (Map2k1, Map2k2, 103158537 [MAP2K1], 113835540 [MAP2K1]) by phosphorylation.
  Map2k1 group activates Mapk3/Mapk1 by phosphorylation.
  Mapk3/Mapk1 activates Elk1 by phosphorylation.
  Pik3ca group is linked to Pdpk1 and Ilk via Phosphatidylinositol-3,4,5-trisphosphate.
  Ilk activates Akt3/Akt2/Akt1 by phosphorylation.
  Akt3/Akt2/Akt1 inhibits Casp9/103160479 [CASP9]/113833881 [CASP9], Bad and Foxo3 by phosphorylation.
  Pdpk1 activates Akt3/Akt2/Akt1 by phosphorylation.
  Kras group (Kras, 100771078 [KRAS], 113837633 [KRAS], 113837935 [KRAS], 113837956 [KRAS], 113837960 [KRAS], 113838098 [KRAS], 113838146 [KRAS], 113838228 [KRAS], 113838326 [KRAS], 113838417 [KRAS], 113838488 [KRAS], 113838583 [KRAS], 113838653 [KRAS], 113838676 [KRAS], 113838679 [KRAS], 113838692 [KRAS], 113838722 [KRAS], 113838746 [KRAS], 113838796 [KRAS], 113838818 [KRAS], 113838871 [KRAS], 113838872 [KRAS], 113838876 [KRAS], 113838892 [KRAS], 113838898 [KRAS], 113838914 [KRAS], 113838921 [KRAS], 113838942 [KRAS], 113838943 [KRAS], 113839007 [KRAS], 113839011 [KRAS], 113839127 [KRAS], 118239746 [KRAS], 118239767 [KRAS], 118239768 [KRAS], 118239770 [KRAS], 118239801 [KRAS], 118239825 [KRAS]) activates Braf/Raf1/Araf.
  The complex of Axin1/Axin2 + Gsk3b + Apc/Apc2 has lost its interaction with Ctnnb1.
  Ctnnb1 activates Tcf7 group (Tcf7, Tcf7l1, Tcf7l2, Lef1).
  Tcf7 group induces expression of Myc and Ccnd1.
  Tp53 has lost its interaction with Cdkn1a, Gadd45g/Gadd45b/Gadd45a, Bax, Bak1, Ddb2 and Polk.

## Genes
  Pik3ca (100689251): phosphatidylinositol 4,5-bisphosphate 3-kinase catalytic subunit alpha isoform isoform X1 [K00922; EC 2.7.1.153]
  Pik3cb (100689252): phosphatidylinositol 4,5-bisphosphate 3-kinase catalytic subunit beta isoform isoform X2 [K00922; EC 2.7.1.153]
  Pik3cd (100769225): phosphatidylinositol 4,5-bisphosphate 3-kinase catalytic subunit delta isoform isoform X2 [K00922; EC 2.7.1.153]
  Pten (100764294): phosphatidylinositol 3,4,5-trisphosphate 3-phosphatase and dual-specificity protein phosphatase PTEN isoform X3 [K01110; EC 3.1.3.16, 3.1.3.48, 3.1.3.67]
  Apc (100750563): adenomatous polyposis coli protein isoform X2 [K02085]
  Apc2 (100767273): adenomatous polyposis coli protein 2 isoform X2 [K02085]
  Ctnnb1 (100773307): catenin beta-1 [K02105]
  Axin1 (100758169): axin-1 isoform X1 [K02157]
  Bad (100760426): bcl2-associated agonist of cell death isoform X2 [K02158]
  Bax (100689032): apoptosis regulator BAX [K02159]
  Tcf7 (100757390): transcription factor 7 isoform X2 [K02620]
  Pik3r1 (100750761): phosphatidylinositol 3-kinase regulatory subunit alpha isoform X1 [K02649]
  Pik3r2 (100771181): phosphatidylinositol 3-kinase regulatory subunit beta isoform X2 [K02649]
  100774067: phosphatidylinositol 3-kinase regulatory subunit gamma isoform X1 [K02649]
  Hras (100773737): GTPase HRas isoform X2 [K02833]
  Gsk3b (100760865): glycogen synthase kinase-3 beta isoform X7 [K03083; EC 2.7.11.26]
  Sos1 (100757521): son of sevenless homolog 1 isoform X2 [K03099]
  Sos2 (100769325): son of sevenless homolog 2 isoform X3 [K03099]
  Polk (100758099): DNA polymerase kappa isoform X3 [K03511; EC 2.7.7.7]
  Egf (100763146): pro-epidermal growth factor isoform X2 [K04357]
  Egfr (100774580): epidermal growth factor receptor isoform X1 [K04361; EC 2.7.10.1]
  Grb2 (100769627): growth factor receptor-bound protein 2 isoform X1 [K04364]
  Braf (100771486): LOW QUALITY PROTEIN: serine/threonine-protein kinase B-raf isoform X6 [K04365; EC 2.7.11.1]
  Raf1 (100769018): RAF proto-oncogene serine/threonine-protein kinase [K04366; EC 2.7.11.1]
  Map2k1 (100689403): dual specificity mitogen-activated protein kinase kinase 1 [K04368; EC 2.7.12.2]
  103158537: Unknown dual specificity mitogen-activated protein kinase kinase 1-like isoform X2 [K04368; EC 2.7.12.2]
  113835540: dual specificity mitogen-activated protein kinase kinase 1-like isoform X1 [K04368; EC 2.7.12.2]
  Map2k2 (100774204): dual specificity mitogen-activated protein kinase kinase 2 isoform X2 [K04369; EC 2.7.12.2]
  Mapk3 (100753149): mitogen-activated protein kinase 3 isoform X2 [K04371; EC 2.7.11.24]
  Mapk1 (100759514): mitogen-activated protein kinase 1 isoform X2 [K04371; EC 2.7.11.24]
  Elk1 (100763890): ETS domain-containing protein Elk-1 [K04375]
  Myc (100773301): myc proto-oncogene protein isoform X2 [K04377]
  Axin2 (100750382): axin-2 [K04385]
  Casp9 (100689370): caspase-9 [K04399; EC 3.4.22.62]
  103160479: caspase-9-like [K04399; EC 3.4.22.62]
  113833881: caspase-9-like [K04399; EC 3.4.22.62]
  Gadd45g (100759228): growth arrest and DNA damage-inducible protein GADD45 gamma [K04402]
  Gadd45b (100766127): growth arrest and DNA damage-inducible protein GADD45 beta [K04402]
  Gadd45a (103159266): growth arrest and DNA damage-inducible protein GADD45 alpha isoform X2 [K04402]
  Tp53 (100682525): cellular tumor antigen p53 [K04451]
  Akt3 (100752454): RAC-gamma serine/threonine-protein kinase [K04456; EC 2.7.11.1]
  Akt2 (100768351): RAC-beta serine/threonine-protein kinase isoform X2 [K04456; EC 2.7.11.1]
  Akt1 (100769460): RAC-alpha serine/threonine-protein kinase isoform X2 [K04456; EC 2.7.11.1]
  Tcf7l1 (100753225): transcription factor 7-like 1 isoform X2 [K04490]
  Tcf7l2 (100758400): transcription factor 7-like 2 isoform X33 [K04491]
  Lef1 (100761200): lymphoid enhancer-binding factor 1 isoform X3 [K04492]
  Ccnd1 (100689063): G1/S-specific cyclin-D1 [K04503]
  Erbb2 (100759983): receptor tyrosine-protein kinase erbB-2 isoform X1 [K05083; EC 2.7.10.1]
  Cdh1 (100758185): cadherin-1 [K05689]
  Ctnna1 (100754399): catenin alpha-1 [K05691]
  Ctnna3 (100763869): catenin alpha-3 isoform X2 [K05691]
  Ctnna2 (100766706): catenin alpha-2 isoform X4 [K05691]
  Ilk (100689388): integrin-linked protein kinase [K06272; EC 2.7.11.1]
  Pdpk1 (100772477): 3-phosphoinositide-dependent protein kinase 1 isoform X2 [K06276; EC 2.7.11.1]
  Cdkn1a (103160601): cyclin-dependent kinase inhibitor 1 isoform X2 [K06625]
  Kras (100763178): GTPase KRas isoform X4 [K07827]
  100771078: Unknown GTPase KRas-like isoform X2 [K07827]
  113837633: Unknown GTPase KRas-like isoform X1 [K07827]
  113837935: Unknown GTPase KRas-like isoform X2 [K07827]
  113837956: Unknown GTPase KRas-like [K07827]
  113837960: Unknown GTPase KRas-like [K07827]
  113838098: Unknown GTPase KRas-like [K07827]
  113838146: Unknown GTPase KRas-like isoform X1 [K07827]
  113838228: Unknown GTPase KRas-like isoform X1 [K07827]
  113838326: Unknown GTPase KRas-like [K07827]
  113838417: Unknown GTPase KRas-like isoform X1 [K07827]
  113838488: Unknown GTPase KRas-like [K07827]
  113838583: Unknown GTPase KRas-like isoform X1 [K07827]
  113838653: Unknown GTPase KRas-like isoform X2 [K07827]
  113838676: Unknown GTPase KRas-like [K07827]
  113838679: Unknown GTPase KRas-like isoform X1 [K07827]
  113838692: Unknown GTPase KRas-like [K07827]
  113838722: Unknown GTPase KRas-like isoform X1 [K07827]
  113838746: Unknown GTPase KRas-like [K07827]
  113838796: Unknown GTPase KRas-like isoform X1 [K07827]
  113838818: Unknown GTPase KRas-like [K07827]
  113838871: Unknown GTPase KRas-like [K07827]
  113838872: Unknown GTPase KRas-like [K07827]
  113838876: Unknown GTPase KRas-like [K07827]
  113838892: Unknown GTPase KRas-like [K07827]
  113838898: Unknown GTPase KRas-like [K07827]
  113838914: Unknown GTPase KRas-like [K07827]
  113838921: Unknown GTPase KRas-like [K07827]
  113838942: Unknown GTPase KRas-like isoform X1 [K07827]
  113838943: Unknown GTPase KRas-like isoform X1 [K07827]
  113839007: Unknown GTPase HRas-like isoform X1 [K07827]
  113839011: Unknown GTPase KRas-like [K07827]
  113839127: Unknown GTPase KRas-like [K07827]
  118239746: Unknown GTPase KRas-like isoform X1 [K07827]
  118239767: Unknown GTPase KRas-like isoform X1 [K07827]
  118239768: Unknown GTPase KRas-like [K07827]
  118239770: Unknown GTPase KRas-like [K07827]
  118239801: Unknown GTPase KRas-like [K07827]
  118239825: Unknown GTPase KRas-like isoform X1 [K07827]
  Nras (100757614): GTPase NRas [K07828]
  Mlh1 (100769879): DNA mismatch repair protein Mlh1 isoform X1 [K08734]
  Araf (100751432): serine/threonine-protein kinase A-Raf isoform X5 [K08845; EC 2.7.11.1]
  Foxo3 (100770315): forkhead box protein O3 [K09408]
  Ddb2 (100756705): LOW QUALITY PROTEIN: DNA damage-binding protein 2 [K10140]
  Bak1 (100689368): bcl-2 homologous antagonist/killer [K14021]
